AGORA2 Schlesneria paludicola DSM 18645: Purine catabolism
Organism: Schlesneria paludicola DSM 18645
8 reactions and 7 genes.

1. 5aizc decarboxylase (5AIZCDC), EC 4.1.1.21
   5-amino-1-(5-phospho-D-ribosyl)imidazole-4-carboxylate + H+ -> 5-amino-1-(5-phospho-D-ribosyl)imidazole + CO2  (cytosol)
   Genes: (g.24393.CDS.3103 and g.24393.CDS.3965) or g.24393.CDS.3965 or g.24393.CDS.3103

2. adenosine hydrolase (ADNUC), EC 3.2.2.8
   Adenosine + H2O -> Adenine + D-ribose  (cytosol)
   Genes: (g.24393.CDS.1012 or g.24393.CDS.3518) or g.24393.CDS.477

3. Purine-Nucleoside Phosphorylase (Deoxyadenosine) (PUNP2), EC 2.4.2.1
   2-deoxyadenosine + phosphate <-> 2-Deoxy-D-ribose 1-phosphate + Adenine  (cytosol)
   Genes: g.24393.CDS.2391

4. Purine-Nucleoside Phosphorylase (Deoxyguanosine) (PUNP4), EC 2.4.2.1, 2.4.2.4
   Deoxyguanosine + phosphate <-> 2-Deoxy-D-ribose 1-phosphate + Guanine  (cytosol)
   Genes: g.24393.CDS.2391

5. Purine-Nucleoside Phosphorylase (Deoxyinosine) (PUNP6), EC 2.4.2.1, 2.4.2.4
   Deoxyinosine + phosphate <-> 2-Deoxy-D-ribose 1-phosphate + Hypoxanthine  (cytosol)
   Genes: g.24393.CDS.2391

6. Purine-Nucleoside Phosphorylase (Inosine) (PUNP5), EC 2.4.2.1, 2.4.2.15
   Inosine + phosphate <-> Hypoxanthine + alpha-D-Ribose 1-phosphate  (cytosol)
   Genes: g.24393.CDS.2391

7. Purine-Nucleoside Phosphorylase (Guanosine) (PUNP3), EC 2.4.2.1, 2.4.2.15
   Guanosine + phosphate <-> Guanine + alpha-D-Ribose 1-phosphate  (cytosol)
   Genes: g.24393.CDS.2391

8. Xanthine phosphoribosyltransferase, reversible (XPPTr), EC 2.4.2.22, 2.4.2.8
   Diphosphate + Xanthosine 5-phosphate <-> 5-Phospho-alpha-D-ribose 1-diphosphate + Xanthine  (cytosol)
   Genes: g.24393.CDS.7010